Vitamin B12 metabolism in Cellulosimicrobium cellulans J36
Subsystem of AGORA2 Cellulosimicrobium cellulans J36, a genome-scale metabolic model of Cellulosimicrobium cellulans J36, version 2.01. It holds 8 reactions and 3 genes.

reaction | equation | compartment | EC | gene rule | PMID
CBIAT: Cobinamide adenyltransferase | ATP + Cobinamide + H+ <-> Adenosyl cobinamide + triphosphate(5-) | cytosol | 2.5.1.17 | - | -
ADOCBIK: Adenosyl cobinamide kinase | Adenosyl cobinamide + ATP -> Adenosyl cobinamide phosphate + ADP + H+ | cytosol | 2.7.1.156 | - | -
ACBIPGT: Adenosyl cobinamide phosphate guanyltransferase | Adenosyl cobinamide phosphate + GTP + H+ -> Adenosine-GDP-cobinamide + Diphosphate | cytosol | 2.7.1.156 | - | -
ADOCBLS: Adenosylcobalamin 5-phosphate synthase | Adenosine-GDP-cobinamide + N1-(alpha-D-ribosyl)-5,6-dimethylbenzimidazole -> Adenosylcobalamin + GMP + H+ | cytosol | 3.1.3.73 | - | -
RZ5PP: alpha-ribazole 5-phosphate phosphatase | N1-(5-Phospho-alpha-D-ribosyl)-5,6-dimethylbenzimidazole + H2O -> phosphate + N1-(alpha-D-ribosyl)-5,6-dimethylbenzimidazole | cytosol | 3.1.3.- | - | -
SHCHF: sirohydrochlorin ferrochelatase | Fe2+ + sirohydrochlorin -> 3 H+ + Siroheme | cytosol | 2.1.1.107, 1.3.1.76, 4.99.1.4 | g.216424.CDS.1718 or g.216424.CDS.361 | -
UPP3MT3: S adenosyl L methionine uroporphyrinogen III C methyltransferase | S-Adenosyl-L-methionine + Uroporphyrinogen III <-> S-Adenosyl-L-homocysteine + H+ + Precorrin 1 | cytosol | - | g.216424.CDS.361 or g.216424.CDS.1903 or g.216424.CDS.1718 | -
P1CM: S adenosyl L methionine precorrin 1 C methyltransferase | S-Adenosyl-L-methionine + Precorrin 1 <-> S-Adenosyl-L-homocysteine + dihydrosirohydrochlorin | cytosol | - | g.216424.CDS.361 or g.216424.CDS.1718 or g.216424.CDS.1903 | -

Genes: g.216424.CDS.361, g.216424.CDS.1718, g.216424.CDS.1903